Yersinia pestis 1522
====================

Carbohydrate-active enzymes of this genome, by CAZy family (locus or protein name [GenBank protein]).
Taxonomy ID: 1345705
Lineage: cellular organisms; Bacteria; Pseudomonadati; Pseudomonadota; Gammaproteobacteria; Enterobacterales; Yersiniaceae; Yersinia; Yersinia pseudotuberculosis complex; Yersinia pestis
Glycoside Hydrolases (GH) in 39 proteins; GlycosylTransferases (GT) in 37 proteins; Polysaccharide Lyases (PL) in 8 proteins; Carbohydrate Esterases (CE) in 6 proteins; Auxiliary Activitys (AA) in 1 proteins; Carbohydrate-Binding Modules (CBM) in 9 proteins

GH1 (1): M481_1578 [AKS81244.1]
GH2 (1): M481_2230 [AKS81132.1]
GH3 (3): M481_2194 (NagZ) [AKS80354.1]; M481_3706 [AKS82146.1]; M481_1308 (BglB) [AKS82456.1]
GH4 (1): M481_781 (fragment) [AKS79874.1]
GH8 (1): M481_288 (fragment) [AKS80048.1]
GH13 (2): M481_3802 (TreC) [AKS79479.1]; M481_700 [AKS79558.1]
GH20 (1): M481_1389 (ChB) [AKS79444.1]
GH23 (4): M481_2312 [AKS80631.1]; M481_3528 [AKS81526.1]; M481_102 [AKS80297.1]; M481_1753 [AKS82874.1]
GH23+CBM50+CBM50 (1): M481_3279 [AKS82919.1]
GH24 (1): M481_2640 (A17) [AKS80571.1]
GH31 (1): M481_3422 [AKS79183.1]
GH36 (1): M481_3027 [AKS81009.1]
GH42 (2): M481_3427 (fragment) [AKS79264.1]; M481_3426 (fragment) [AKS79538.1]
GH53 (1): M481_3428 [AKS79966.1]
GH73 (1): M481_2948 (FlgJ) [AKS82679.1]
GH77 (1): M481_741 (MalQ) [AKS80529.1]
GH94 (1): M481_3712 [AKS80348.1]
GH102 (1): M481_3339 [AKS80547.1]
GH103 (2): M481_1965 (MltB) [AKS82410.1]; M481_2655 [AKS81767.1]
GH105 (1): M481_3413 [AKS82361.1]
GH130 (1): M481_2141 [AKS82782.1]
GH154 (1): M481_3416 [AKS82740.1]
GH192 (1): M481_3714 [AKS81643.1]
GHnc (4): M481_3138 [AKS80488.1]; M481_3541 [AKS80114.1]; M481_3134 [AKS82675.1]; M481_2183 [AKS79950.1]
GT1 (1): M481_2757 [AKS80541.1]
GT2 (7): M481_2792 (PgaC) [AKS82138.1]; M481_592 [AKS81391.1]; M481_1257 [AKS79224.1]; M481_2759 [AKS79362.1]; M481_1248 [AKS82368.1]; M481_2328 (ArnC) [AKS81231.1]; M481_800 [AKS81292.1]
GT4 (2): M481_1252 [AKS79499.1]; M481_1250 [AKS81455.1]
GT5 (1): M481_228 (GlgA) [AKS79300.1]
GT9 (5): M481_136 (RfaQ) [AKS81222.1]; M481_798 (fragment) [AKS81093.1]; M481_589 (WaaF) [AKS79216.1]; M481_799 (fragment) [AKS81683.1]; M481_590 (WaaC) [AKS80850.1]
GT19 (1): M481_3306 (LpxB) [AKS81529.1]
GT25 (1): M481_1705 [AKS82656.1]
GT26 (1): M481_409 [AKS79206.1]
GT28 (1): M481_5 (MurG) [AKS80990.1]
GT30 (1): M481_591 [AKS82105.1]
GT35 (2): M481_227 (GlgP) [AKS81089.1]; M481_740 (GlgP) [AKS81918.1]
GT41 (1): M481_1120 [AKS80159.1]
GT51 (4): M481_1322 (PbpC) [AKS82238.1]; M481_3994 (MrcB) [AKS80393.1]; M481_3762 (MtgA) [AKS79238.1]; M481_760 [AKS82068.1]
GT56 (1): M481_411 [AKS83070.1]
GT60 (1): M481_1970 [AKS82546.1]
GT83 (1): M481_2331 [AKS83045.1]
GT108 (1): M481_2142 [AKS81135.1]
GT119 (2): M481_6 (FtsW) [AKS80484.1]; M481_1355 (MrdB) [AKS79181.1]
GT120 (1): M481_410 [AKS79357.1]
GT121 (1): M481_135 [AKS82475.1]
GT135 (1): M481_1251 [AKS80719.1]
PL2 (3): M481_285 (fragment) [AKS80373.1]; M481_2300 [AKS82057.1]; M481_284 (fragment) [AKS79488.1]
PL8 (1): M481_3399 [AKS82850.1]
PL17 (1): M481_206 [AKS82126.1]
PL22 (1): M481_2290 (OgL) [AKS81341.1]
PL38 (2): M481_200 [AKS82074.1]; M481_205 [AKS82541.1]
CE4 (1): M481_3272 [AKS81354.1]
CE4+GH153 (1): M481_2793 (PgaB) [AKS82067.1]
CE8 (1): M481_130 (PemA) [AKS81726.1]
CE9 (2): M481_3411 (NagA) [AKS81506.1]; M481_1383 (NagA) [AKS82317.1]
CE11 (1): M481_4109 (LpxC) [AKS82975.1]
AA10 (1): M481_1139 [AKS80658.1]
CBM12 (1): M481_930 [AKS81127.1]
CBM32 (1): M481_283 [AKS82734.1]
CBM34+GH13 (1): M481_1161 [AKS80066.1]
CBM48+GH13 (2): M481_231 (GlgB) [AKS81833.1]; M481_230 (GlgX) [AKS79903.1]
CBM50 (2): M481_4033 [AKS81218.1]; M481_2674 [AKS82103.1]
CBM50+CBM50 (1): M481_992 [AKS80454.1]